# Amino acid metabolism > degradation > cysteine > sulfur dioxygenase

Organism: Galdieria sulphuraria
Source: MapMan bin assignment (Mercator4 X4, Ensembl Plants 39)

Genes assigned to this bin (1):
- Gasu_08440 (hydroxyacylglutathione hydrolase)

Identifier: 4.2.6.2
Parent bin: Amino acid metabolism > degradation > cysteine
